DNA Double-Strand Break Repair

Organism: Sus scrofa
Source: Reactome R-SSC-5693532; GO: double-strand break repair (GO:0006302)

Inferred computationally, by protein orthology, from the curated human pathway; names of forms and residue numbers follow that pathway's proteins.

Part of: DNA Repair
Child pathways:
- DNA Double Strand Break Response (followed by: Nonhomologous End-Joining (NHEJ))
- Nonhomologous End-Joining (NHEJ)
- Homology Directed Repair

Evidence (PubMed): 20965415, 12897142

Members (sub-pathways included) (141): A0A5G2QZC6, A0A8W4FCQ5, A0A8W4FR58, ABL1, ABRAXAS1, APBB1, ATM, ATR, ATRIP, BABAM1, BABAM2, BAP1, BARD1, BAZ1B, BLM, BRCA1, BRCC3, BRIP1, CCNA1, CCNA2, CDK2, CHEK1, CHEK2, CLSPN, DCLRE1C, DNA2, EME1, EME2, ERCC1, ERCC4, EXO1, EYA1, EYA2, EYA3, EYA4, FEN1, FIGNL1, FIRRM, GEN1, H2AX, H2BC11, H2BC12, H2BC21, H2BC26, H2BC5, H2BC8, H3C4, H4C11, HERC2, HUS1, I3LFN0, KAT5, KDM4A, KDM4B, KPNA2, LIG1, LIG3, LIG4, LOC100155267, MAPK8, MDC1, MRE11, MUS81, NBN, NHEJ1, NSD2, PALB2, PARP1, PARP2, PAXIP1, PCNA, PIAS4, POLD1, POLD2, POLD3, POLD4, POLE, POLE2, POLE3, POLE4, POLH, POLK, POLL, POLM, POLQ, PPP4C, PPP4R2, PPP5C, PRKDC, RAD1, RAD17, RAD50, RAD51, RAD51AP1, RAD51B, RAD51C, RAD51D, RAD52, RAD9A, RAD9B, RBBP8, RFC1, RFC2, RFC3, RFC4, RFC5, RHNO1, RIF1, RMI1, RMI2, RNF168, RNF8, RPA1, RPA2, RPA3, RPS27A, SIRT6, SLX1A, SLX4, SMARCA5, SPIDR, SUMO1, TDP1, TDP2, TIMELESS, TIPIN, TOP3A, TOPBP1, TP53, TP53BP1, UBA52, UBC, UBE2I, UBXN1, UIMC1, WRN, XRCC1, XRCC2, XRCC3, XRCC5, XRCC6